A KEGG organism pathway
Organism: Caldimonas brevitalea (Prokaryotes > Bacteria > Betaproteobacteria > Caldimonas)
Projected from a reference pathway through KEGG orthologs, so not all of it need apply to this organism.

Interactions and regulation (reference wiring, genes placed by orthology):
  Key: -> activation, -| inhibition, => induced expression, =| repressed expression, --- binding, -+- dissociation, ..> indirect effect, -/- lost interaction, ... state change.
  AAW51_4760 [ptsI] -> AAW51_0894 [ptsH] (phosphorylation)
  AAW51_0894 [ptsH] -> AAW51_0895 [manXa] (phosphorylation)
  AAW51_0895 [manXa] is linked to D-Mannose 6-phosphate (relation type not given)
  D-Mannose is linked to AAW51_0895 [manXa] (relation type not given)
  Nitrogen is linked to AAW51_0288 [ptsN] (relation type not given)

Genes:
  AAW51_0288: PTS sugar transporter subunit IIA [K02806; EC 2.7.1.-]
  AAW51_0894: phosphocarrier protein HPr [K02784]
  AAW51_0895: PTS fructose transporter subunit IIA [K02793; EC 2.7.1.191]
  AAW51_4760: phosphoenolpyruvate-protein phosphotransferase [K08483; EC 2.7.3.9]

Compounds on the reference map, across all species:
Pyruvate; D-Glucose; Ascorbate; Phosphoenolpyruvate; Sucrose; D-Glucose 6-phosphate; D-Fructose; D-Galactose; N-Acetyl-D-glucosamine; D-Mannose; Cellobiose; Maltose; Lactose; D-Mannose 6-phosphate; D-Glucosamine; D-Glucosamine 6-phosphate; D-Fructose 1,6-bisphosphate; N-Acetyl-D-glucosamine 6-phosphate; Mannitol; D-Mannitol 1-phosphate; alpha,alpha'-Trehalose 6-phosphate; Nitrogen; D-Sorbitol; alpha,alpha-Trehalose; D-Fructose 1-phosphate; Sorbitol 6-phosphate; D-Galactose 6-phosphate; N-Acetyl-D-galactosamine; Salicin; Sorbose; Chitobiose; Galactitol; D-Glucoside; D-Galactosamine; N-Acetylmuramate; Sorbose 1-phosphate; Maltose 6'-phosphate; 2-Amino-2-deoxy-D-gluconate; 6-Phospho-beta-D-glucosyl-(1,4)-D-glucose; Lactose 6'-phosphate; Arbutin; Arbutin 6-phosphate; Salicin 6-phosphate; Galactitol 1-phosphate; N-Acetyl-D-galactosamine 6-phosphate; D-Galactosamine 6-phosphate; 2-O-(alpha-D-Mannosyl)-D-glycerate; L-Ascorbate 6-phosphate; Fructoselysine; Fructoselysine 6-phosphate; Sucrose 6-phosphate; N-Acetylmuramic acid 6-phosphate; 2-O-(6-Phospho-alpha-mannosyl)-D-glycerate; D-Glucosaminate-6-phosphate; Glucoselysine; Glucoselysine-6-phosphate; N,N'-Diacetylchitobiose 6'-phosphate

Name of this pathway: Phosphotransferase system (PTS) - Caldimonas brevitalea
KEGG pathway pbh02060
Class: Environmental Information Processing > Membrane transport

The phosphoenolpyruvate (PEP)-dependent phosphotransferase system (PTS) is a major mechanism used by bacteria for uptake of carbohydrates, particularly hexoses, hexitols, and disaccharides, where the source of energy is from PEP. The PTS consists of two general components, enzyme I (EI) and histidine phosphocarrier protein (HPr), and of membrane-bound sugar specific permeases (enzymes II). Each enzyme II (EII) complex consists of one or two hydrophobic integral membrane domains (domains C and D) and two hydrophilic domains (domains A and B). EII complexes may exist as distinct proteins or as a single multidomain protein. The PTS catalyzes the uptake of carbohydrates and their conversion into their respective phosphoesters during transport. There are four successive phosphoryl transfers in the PTS. Initial autophosphorylation of EI, using PEP as a substrate, is followed by transfer of the phosphoryl group from EI to HPr. EIIA catalyzes the self-phosphoryl transfer from HPr after which the phosphoryl group is transferred to histidine or cysteine residues of EIIB. The sugar is transported through the membrane-bound EIIC and is phosphorylated by the appropriate sugar-specific EIIB.

Related pathways:
  Fructose and mannose metabolism
